Type IVB secretion/DNA transfer system in Plantibacter sp. PA-3-X8

Genome GCF_003856975.1 (Actinomycetota); 1 of 7 orthologous groups present.

- DotG, Type IVB secretion/DNA transfer system protein DotG/IcmE, contains pentapeptide repeats (COG1357): EAO79_RS05275 (WP_124768161.1, 299 aa), EAO79_RS08870 (WP_124768762.1, 220 aa)
Not found in this genome: DotC (COG6034), DotD (COG6035), DotE (COG6036), DotF (COG6037), DotH (COG6038), DotN (COG6039)
